A KEGG organism pathway
Organism: Actinomyces slackii (Prokaryotes > Bacteria > Actinomycetota > Actinomyces)
Projected from a reference pathway through KEGG orthologs, so not all of it need apply to this organism.

[Genes]
- nagJ (NCTC11923_01310): O-GlcNAcase nagJ precursor [K01197; EC 3.2.1.35]
- NCTC11923_02422: O-Glycosyl hydrolase [K01201; EC 3.2.1.45]
- NCTC11923_01268: Alpha-L-fucosidase [K01206; EC 3.2.1.51]

Name of this pathway: Lysosome - Actinomyces slackii
KEGG pathway asla04142
Class: Cellular Processes > Transport and catabolism
